Pathway: Other glycan degradation - Gleimia hominis
KEGG pathway ghm00511
Organism: Gleimia hominis (Prokaryotes > Bacteria > Actinomycetota > Gleimia)
Derived from the reference map by orthology, which does not show that the pathway is active here.
Class: Metabolism > Glycan biosynthesis and metabolism

Genes
* CJ187_001200: glycoside hydrolase family 2 TIM barrel-domain containing protein [K01190; EC 3.2.1.23]
* CJ187_005455: glycoside hydrolase family 2 TIM barrel-domain containing protein [K01190; EC 3.2.1.23]
* CJ187_001245: beta-N-acetylhexosaminidase [K12373; EC 3.2.1.52]
* CJ187_004950: hypothetical protein [K12373; EC 3.2.1.52]
* CJ187_006780: beta-N-acetylhexosaminidase [K12373; EC 3.2.1.52]
* CJ187_001230: glycoside hydrolase family 38 C-terminal domain-containing protein [K01191; EC 3.2.1.24]
* CJ187_007140: glycoside hydrolase family 38 C-terminal domain-containing protein [K01191; EC 3.2.1.24]
* CJ187_007065: glycoside hydrolase N-terminal domain-containing protein [K15923; EC 3.2.1.51]
